Fatty acid biosynthesis - Candidatus Johnevansia muelleri
KEGG pathway eme00061
Organism: Candidatus Johnevansia muelleri (Prokaryotes > Bacteria > other Gammaproteobacteria > Johnevansia)
Genes are placed on KEGG's reference pathway by orthology. The organism may not use every step.
Class: Metabolism > Lipid metabolism

Reactions
* Acetyl-[acyl-carrier protein] + Malonyl-[acyl-carrier protein] => Acetoacetyl-[acp]. Acetyl-[acyl-carrier protein] + Malonyl-[acyl-carrier protein] <=> Acetoacetyl-[acp] + CO2 + Acyl-carrier protein (R04355, EC 2.3.1.179). Catalysed by 3-oxoacyl-[acyl-carrier-protein] synthase II: fabF (CEM_141).
* Butyryl-[acp] + Malonyl-[acyl-carrier protein] => 3-Oxohexanoyl-[acp]. Butyryl-[acp] + Malonyl-[acyl-carrier protein] <=> 3-Oxohexanoyl-[acp] + CO2 + Acyl-carrier protein (R04952, EC 2.3.1.179). Catalysed by 3-oxoacyl-[acyl-carrier-protein] synthase II: fabF.
* Hexanoyl-[acp] + Malonyl-[acyl-carrier protein] => 3-Oxooctanoyl-[acp]. Hexanoyl-[acp] + Malonyl-[acyl-carrier protein] <=> 3-Oxooctanoyl-[acp] + CO2 + Acyl-carrier protein (R04957, EC 2.3.1.179). Catalysed by 3-oxoacyl-[acyl-carrier-protein] synthase II: fabF.
* Octanoyl-[acp] + Malonyl-[acyl-carrier protein] => 3-Oxodecanoyl-[acp]. Octanoyl-[acp] + Malonyl-[acyl-carrier protein] <=> 3-Oxodecanoyl-[acp] + CO2 + Acyl-carrier protein (R04960, EC 2.3.1.179). Catalysed by 3-oxoacyl-[acyl-carrier-protein] synthase II: fabF.
* Decanoyl-[acp] + Malonyl-[acyl-carrier protein] => 3-Oxododecanoyl-[acp]. Decanoyl-[acp] + Malonyl-[acyl-carrier protein] <=> 3-Oxododecanoyl-[acp] + CO2 + Acyl-carrier protein (R04963, EC 2.3.1.179). Catalysed by 3-oxoacyl-[acyl-carrier-protein] synthase II: fabF.
* Dodecanoyl-[acyl-carrier protein] + Malonyl-[acyl-carrier protein] => 3-Oxotetradecanoyl-[acp]. Dodecanoyl-[acyl-carrier protein] + Malonyl-[acyl-carrier protein] <=> 3-Oxotetradecanoyl-[acp] + CO2 + Acyl-carrier protein (R04726, EC 2.3.1.179). Catalysed by 3-oxoacyl-[acyl-carrier-protein] synthase II: fabF.
* Tetradecanoyl-[acp] + Malonyl-[acyl-carrier protein] => 3-Oxohexadecanoyl-[acp]. Tetradecanoyl-[acp] + Malonyl-[acyl-carrier protein] <=> 3-Oxohexadecanoyl-[acp] + CO2 + Acyl-carrier protein (R04968, EC 2.3.1.179). Catalysed by 3-oxoacyl-[acyl-carrier-protein] synthase II: fabF.
* Acyl-[acyl-carrier protein] + Malonyl-[acyl-carrier protein] => 3-Oxoacyl-[acyl-carrier protein]. Acyl-[acyl-carrier protein] + Malonyl-[acyl-carrier protein] <=> 3-Oxoacyl-[acyl-carrier protein] + CO2 + Acyl-carrier protein (R02768, EC 2.3.1.179). Catalysed by 3-oxoacyl-[acyl-carrier-protein] synthase II: fabF.
* Hexadecanoyl-[acp] + Malonyl-[acyl-carrier protein] => 3-Oxostearoyl-[acp]. Hexadecanoyl-[acp] + Malonyl-[acyl-carrier protein] <=> 3-Oxostearoyl-[acp] + Acyl-carrier protein + CO2 (R07762, EC 2.3.1.179). Catalysed by 3-oxoacyl-[acyl-carrier-protein] synthase II: fabF.

Other genes on the map
* acpP (CEM_140): apo-[acyl carrier protein] [K02078]
